NAD(+) biosynthesis in Pseudoclavibacter endophyticus

Class: Cofactor biosynthesis. Proteins placed by automatic annotation (unreviewed entries).

Sub-pathway: iminoaspartate from L-aspartate (oxidase route)
Step 1 of 1: L-aspartate oxidase (EC 1.4.3.16). Genes: nadB (F8O04_01735, A0A6H9WS56)
  L-aspartate + O2 = iminosuccinate + H2O2 [RHEA:25876]

Sub-pathway: nicotinate D-ribonucleotide from nicotinate
Step 1 of 1: nicotinate phosphoribosyltransferase (EC 6.3.4.21). Genes: F8O04_06185 (A0A6H9WLV9)
  5-phospho-alpha-D-ribose 1-diphosphate + nicotinate + ATP + H2O = nicotinate beta-D-ribonucleotide + ADP + phosphate + diphosphate [RHEA:36163]

Sub-pathway: quinolinate from iminoaspartate
Step 1 of 1: quinolinate synthase (EC 2.5.1.72). Genes: nadA (F8O04_01730, A0A6H9WIF4)
  iminosuccinate + dihydroxyacetone phosphate = quinolinate + phosphate + 2 H2O + H(+) [RHEA:25888]

Sub-pathway: nicotinate D-ribonucleotide from quinolinate
Step 1 of 1: nicotinate-nucleotide diphosphorylase (carboxylating) (EC 2.4.2.19). Genes: F8O04_01740 (A0A6H9WHP8)
  nicotinate beta-D-ribonucleotide + CO2 + diphosphate = quinolinate + 5-phospho-alpha-D-ribose 1-diphosphate + 2 H(+) [RHEA:12733]

Sub-pathway: deamido-NAD(+) from nicotinate D-ribonucleotide
Step 1 of 1: nicotinate-nucleotide adenylyltransferase (EC 2.7.7.18). Genes: nadD (F8O04_13790, A0A6H9WJ17)
  nicotinate beta-D-ribonucleotide + ATP + H(+) = deamido-NAD(+) + diphosphate [RHEA:22860]

Sub-pathway: NAD(+) from deamido-NAD(+) (ammonia route)
Step 1 of 1: NAD(+) synthase (EC 6.3.1.5). Genes: nadE (F8O04_13290, A0A6H9WJ22)
  deamido-NAD(+) + NH4(+) + ATP = AMP + diphosphate + NAD(+) + H(+) [RHEA:21188]
